A KEGG organism pathway
Organism: Capnocytophaga endodontalis (Prokaryotes > Bacteria > Bacteroidota > Capnocytophaga)
Projected from a reference pathway through KEGG orthologs, so not all of it need apply to this organism.
Only part of this genome's gene assignments is listed here.

Reaction sequence 1:
Step 1: D-Fructose 6-phosphate + D-Glyceraldehyde 3-phosphate <=> D-Erythrose 4-phosphate + D-Xylulose 5-phosphate (R01067, EC 2.2.1.1). Catalysed by transketolase: CBG49_08510, CBG49_11780.
Step 2: D-Erythrose 4-phosphate + D-Fructose 6-phosphate <=> Sedoheptulose 7-phosphate + D-Glyceraldehyde 3-phosphate. Sedoheptulose 7-phosphate + D-Glyceraldehyde 3-phosphate <=> D-Erythrose 4-phosphate + D-Fructose 6-phosphate (R08575, EC 2.2.1.2). Catalysed by transaldolase: fsa (CBG49_00825).
Step 3: Sedoheptulose 7-phosphate + D-Glyceraldehyde 3-phosphate <=> D-Ribose 5-phosphate + D-Xylulose 5-phosphate (R01641, EC 2.2.1.1). Catalysed by transketolase: CBG49_08510, CBG49_11780.
Step 4: D-Xylulose 5-phosphate <=> D-Ribulose 5-phosphate. D-Ribulose 5-phosphate <=> D-Xylulose 5-phosphate (R01529, EC 5.1.3.1). Catalysed by ribulose-phosphate 3-epimerase: CBG49_06355.
Step 5: D-Ribulose 5-phosphate <=> D-Ribose 5-phosphate. D-Ribose 5-phosphate <=> D-Ribulose 5-phosphate (R01056, EC 5.3.1.6). Catalysed by ribose 5-phosphate isomerase B: rpiB (CBG49_03140).

Reaction sequence 2 (genes listed for only part of it):
Step 1: beta-D-Glucose 6-phosphate => D-Glucono-1,5-lactone 6-phosphate. Reaction R02736 or R10907.
Step 2: D-Glucono-1,5-lactone 6-phosphate => 6-Phospho-D-gluconate. D-Glucono-1,5-lactone 6-phosphate + H2O <=> 6-Phospho-D-gluconate (R02035, EC 3.1.1.31). Catalysed by 6-phosphogluconolactonase: CBG49_05320.
Step 3: 6-Phospho-D-gluconate => D-Ribulose 5-phosphate. Reaction R01528 or R10221.
Step 4: D-Ribulose 5-phosphate <=> D-Xylulose 5-phosphate. Reaction R01529 (CBG49_06355), as in step 4 of reaction sequence 1.
Step 5: From the product of step 3: D-Ribulose 5-phosphate <=> D-Ribose 5-phosphate. Reaction R01056 (rpiB), as in step 5 of reaction sequence 1.
Step 6: D-Ribose 5-phosphate + D-Xylulose 5-phosphate <=> Sedoheptulose 7-phosphate + D-Glyceraldehyde 3-phosphate. Reaction R01641 (CBG49_08510, CBG49_11780), as in step 3 of reaction sequence 1.
Step 7: Sedoheptulose 7-phosphate + D-Glyceraldehyde 3-phosphate <=> D-Erythrose 4-phosphate + D-Fructose 6-phosphate. Reaction R08575 (fsa), as in step 2 of reaction sequence 1.
Step 8: D-Erythrose 4-phosphate + D-Xylulose 5-phosphate <=> D-Fructose 6-phosphate + D-Glyceraldehyde 3-phosphate. Reaction R01067 (CBG49_08510, CBG49_11780), as in step 1 of reaction sequence 1.
Step 9: D-Fructose 6-phosphate <=> alpha-D-Glucose 6-phosphate. alpha-D-Glucose 6-phosphate <=> D-Fructose 6-phosphate (R13199, EC 5.3.1.9). Catalysed by glucose-6-phosphate isomerase: CBG49_03355.
Step 10: alpha-D-Glucose 6-phosphate <=> beta-D-Glucose 6-phosphate (R02739, EC 5.3.1.9). Catalysed by glucose-6-phosphate isomerase: CBG49_03355.

Reaction sequence 3 (genes listed for only part of it):
Step 1: D-Ribulose 5-phosphate + Formaldehyde <=> D-arabino-Hex-3-ulose 6-phosphate. Reaction R05338.
Step 2: D-arabino-Hex-3-ulose 6-phosphate <=> D-Fructose 6-phosphate. Reaction R05339.
Step 3: D-Fructose 6-phosphate => D-Fructose 1,6-bisphosphate. ATP + D-Fructose 6-phosphate <=> ADP + D-Fructose 1,6-bisphosphate (R00756, EC 2.7.1.11). Catalysed by 6-phosphofructokinase 1: pfkA (CBG49_11875).
Step 4: D-Fructose 1,6-bisphosphate <=> D-Glyceraldehyde 3-phosphate. D-Fructose 1,6-bisphosphate <=> Glycerone phosphate + D-Glyceraldehyde 3-phosphate (R01068, EC 4.1.2.13). Catalysed by fructose-bisphosphate aldolase, class I: CBG49_01400; fructose-bisphosphate aldolase, class II: CBG49_09725.

Further reactions:
D-Ribose 5-phosphate <=> 5-Phospho-alpha-D-ribose 1-diphosphate. ATP + D-Ribose 5-phosphate <=> AMP + 5-Phospho-alpha-D-ribose 1-diphosphate (R01049, EC 2.7.6.1). Catalysed by ribose-phosphate pyrophosphokinase: CBG49_07670.
D-Glyceraldehyde 3-phosphate => 3-Phospho-D-glycerate. D-Glyceraldehyde 3-phosphate + NADP+ + H2O <=> 3-Phospho-D-glycerate + NADPH + H+ (R01058, EC 1.2.1.9). Catalysed by glyceraldehyde-3-phosphate dehydrogenase (NADP+): CBG49_05050.
D-Fructose 1,6-bisphosphate => D-Fructose 6-phosphate. D-Fructose 1,6-bisphosphate + H2O <=> D-Fructose 6-phosphate + Orthophosphate (R00762, EC 3.1.3.11). Catalysed by fructose-1,6-bisphosphatase I: CBG49_00180.
alpha-D-Glucose 6-phosphate <=> beta-D-Fructose 6-phosphate (R02740, EC 5.3.1.9). Catalysed by glucose-6-phosphate isomerase: CBG49_03355.
alpha-D-Ribose 1-phosphate <=> D-Ribose 5-phosphate (R01057, EC 5.4.2.2). Catalysed by phosphoglucomutase: CBG49_11700.
2-Deoxy-D-ribose 5-phosphate <=> D-Glyceraldehyde 3-phosphate. 2-Deoxy-D-ribose 5-phosphate <=> D-Glyceraldehyde 3-phosphate + Acetaldehyde (R01066, EC 4.1.2.4). Catalysed by deoxyribose-phosphate aldolase: deoC (CBG49_12180).

This pathway is Pentose phosphate pathway - Capnocytophaga endodontalis.
KEGG pathway capn00030
Class: Metabolism > Carbohydrate metabolism

The pentose phosphate pathway is a process of glucose turnover that produces NADPH as reducing equivalents and pentoses as essential parts of nucleotides. There are two different phases in the pathway. One is irreversible oxidative phase in which glucose-6P is converted to ribulose-5P by oxidative decarboxylation, and NADPH is generated. The other is reversible non-oxidative phase in which phosphorylated sugars are interconverted to generate xylulose-5P, ribulose-5P, and ribose-5P. Phosphoribosyl pyrophosphate (PRPP) formed from ribose-5P is an activated compound used in the biosynthesis of histidine and purine/pyrimidine nucleotides. This pathway map also shows the Entner-Doudoroff pathway where 6-P-gluconate is dehydrated and then cleaved into pyruvate and glyceraldehyde-3P.

Modules complete in this genome:
PRPP biosynthesis, ribose-5P => PRPP (M00005)
Pentose phosphate pathway, non-oxidative phase, fructose-6P => ribose-5P (M00007)
